L-lysine degradation via saccharopine pathway in Pseudomonas rhizosphaerae

Class: Amino-acid degradation. Proteins placed by automatic annotation (unreviewed entries).

Sub-pathway: glutaryl-CoA from L-lysine
Step 6 of 6: dihydrolipoyllysine-residue succinyltransferase (EC 2.3.1.61). Genes: LT40_12820 (A0A089YP43)
  N(6)-[(R)-dihydrolipoyl]-L-lysyl-[protein] + succinyl-CoA = N(6)-[(R)-S(8)-succinyldihydrolipoyl]-L-lysyl-[protein] + CoA [RHEA:15213]
